DNA damage response > homologous recombination repair (HR) > Smc5-Smc6 complex > NSE1-NSE3-NSE4 subcomplex > ubiquitin ligase component NSE1
Chara braunii, MapMan bin assignment (PLAZA 5.0)

Identifier: 14.3.6.2.2
Parent bin: DNA damage response > homologous recombination repair (HR) > Smc5-Smc6 complex > NSE1-NSE3-NSE4 subcomplex

Genes assigned to this bin (1):
- CBR_g4478
